Hydrolases: acting on carbon-nitrogen bonds, other than peptide bonds (EC 3.5) in the metabolic network bigg_iSDY_1059 of Shigella dysenteriae serotype 1 (strain Sd197)

- Glutaminase (GLUNpp): L-glutamine + H2O => NH4(+) + L-glutamate [periplasmic space]. Genes: SDY_3115. EC 3.5.1.2, 6.3.4.2, 6.3.5.5, 4.3.3.6
- Glutaminase (GLUN): L-glutamine + H2O => NH4(+) + L-glutamate [cytoplasm]. Genes: SDY_1631 or SDY_1718. EC 3.5.1.2, 2.6.1.85
- Gamma-glutamyl-gamma-aminobutyric acid hydrolase (GGGABAH): 4-(gamma-L-glutamylamino)butanoate + H2O => 4-aminobutanoate + L-glutamate [cytoplasm]. Genes: puuD. EC 3.5.1.94
- Nicotinamide-nucleotide amidase (NMNDA): beta-nicotinamide D-ribonucleotide + H2O => nicotinate beta-D-ribonucleotide + NH4(+) [cytoplasm]. EC 3.5.1.42
- Nicotinamidase (NNAM): nicotinamide + H2O => nicotinate + NH4(+) [cytoplasm]. Genes: SDY_1505. EC 3.5.1.19
- Succinylarginine dihydrolase (SADH): N(2)-succinyl-L-arginine + 2 H(+) + 2 H2O => N(2)-succinyl-L-ornithine + CO2 + 2 NH4(+) [cytoplasm]. Genes: SDY_1532. EC 3.5.3.23
- Succinyl-diaminopimelate desuccinylase (SDPDS): N-succinyl-(2S,6S)-2,6-diaminopimelate + H2O => succinate + (2S,6S)-2,6-diaminopimelate [cytoplasm]. Genes: SDY_2656. EC 3.5.1.18
- Succinylglutamate desuccinylase (SGDS): N-succinyl-L-glutamate + H2O => succinate + L-glutamate [cytoplasm]. Genes: SDY_1533. EC 3.5.1.96
- Ureidoglycolate hydrolase (UGLYCH): 2 H(+) + (S)-ureidoglycolate + H2O => CO2 + glyoxylate + 2 NH4(+) [cytoplasm]. Genes: SDY_0397. EC 3.5.1.116
- Phosphoribosyl-AMP cyclohydrolase (PRAMPC): 1-(5-Phosphoribosyl)-AMP + H2O => 1-(5-phospho-beta-D-ribosyl)-5-[(5-phospho-beta-D-ribosylamino)methylideneamino]imidazole-4-carboxamide + 3 H(+) [cytoplasm]. Genes: SDY_2215. EC 3.5.4.19
- Peroxyureidoacrylate hydrolase (URACPAH): (Z)-3-ureidoacrylate peracid + H2O => H(+) + (Z)-3-aminoperacrylic acid + carbamate [cytoplasm]. Genes: rutB. EC 3.5.1.110
- Adenine deaminase (ADD): adenine + H(+) + H2O => NH4(+) + hypoxanthine [cytoplasm]. Genes: SDY_4146. EC 3.5.4.2
- DCTP deaminase (DCTPD): H(+) + dCTP + H2O => dUTP + NH4(+) [cytoplasm]. Genes: SDY_2197. EC 3.5.4.13
- IMP cyclohydrolase (IMPC): IMP + H2O <=> 5-formamido-1-(5-phospho-D-ribosyl)imidazole-4-carboxamide [cytoplasm]. Genes: SDY_3720. EC 3.5.4.10, 2.1.2.3
- Methenyltetrahydrofolate cyclohydrolase (MTHFC): (6R)-10-formyltetrahydrofolate + H(+) <=> (6R)-5,10-methenyltetrahydrofolate + H2O [cytoplasm]. Genes: SDY_0281. EC 3.5.4.9
- Adenosine deaminase (ADA): adenosine + H(+) + H2O => inosine + NH4(+) [cytoplasm]. Genes: SDY_1846. EC 3.5.4.4
- ATP amine hydrolysis (spontaneous) (ATPHs): ATP + H(+) + H2O => ITP + NH4(+) [cytoplasm]. Genes: s0001. EC 3.5.4.17, 3.5.4.18
- Formyltetrahydrofolate deformylase (FTHFD): (6R)-10-formyltetrahydrofolate + H2O => (6S)-5,6,7,8-tetrahydrofolate + H(+) + formate [cytoplasm]. Genes: SDY_1284. EC 3.5.1.10
- Glucosamine-6-phosphate deaminase (G6PDA): alpha-D-glucosamine 6-phosphate + H2O => beta-D-fructose 6-phosphate + NH4(+) [cytoplasm]. Genes: SDY_0612. EC 3.5.99.6
- Glutathionylspermidine amidase (GSPMDA): glutathionylspermidine + H2O => spermidine + glutathione [cytoplasm]. Genes: SDY_3085. EC 3.5.1.78
- GTP cyclohydrolase II (25drapp) (GTPCII2): GTP + 3 H2O => 2,5-diamino-6-hydroxy-4-(5-phosphoribosylamino)-pyrimidine + diphosphate + 2 H(+) + formate [cytoplasm]. Genes: SDY_1353. EC 3.5.4.25
- Diaminohydroxyphosphoribosylaminopryrimidine deaminase (25drapp) (DHPPDA2): 2,5-diamino-6-hydroxy-4-(5-phosphoribosylamino)-pyrimidine + H(+) + H2O => 5-amino-6-(5-phospho-D-ribosylamino)uracil + NH4(+) [cytoplasm]. Genes: SDY_0320. EC 3.5.4.26
- GTP cyclohydrolase I (GTPCI): GTP + H2O => 7,8-dihydroneopterin 3'-triphosphate + H(+) + formate [cytoplasm]. Genes: SDY_2127. EC 3.5.4.16
- N-acetylglucosamine-6-phosphate deacetylase (AGDC): N-acetyl-beta-D-glucosamine 6-phosphate + H2O => alpha-D-glucosamine 6-phosphate + acetate [cytoplasm]. Genes: SDY_0611. EC 3.5.1.25
- Cytidine deaminase (CYTD): cytidine + H(+) + H2O => uridine + NH4(+) [cytoplasm]. Genes: SDY_2144. EC 3.5.4.5
- UDP-3-O-acetylglucosamine deacetylase (UHGADA): UDP-3-O-(3-hydroxytetradecanoyl)-N-acetylglucosamine + H2O => UDP-3-O-[(3R)-3-hydroxytetradecanoyl]-alpha-D-glucosamine + acetate [cytoplasm]. Genes: SDY_0126. EC 3.5.1.108
- L-asparaginase (ASNNpp): L-asparagine + H2O => L-aspartate + NH4(+) [periplasmic space]. Genes: SDY_3115. EC 3.5.1.1, 3.4.19.5
- L-asparaginase (ASNN): L-asparagine + H2O => L-aspartate + NH4(+) [cytoplasm]. Genes: SDY_1506 or SDY_0759. EC 3.5.1.1
- 3-aminoacrylate hydrolase (3AMACHYD): (Z)-3-aminoacrylate + H(+) + H2O => 3-oxopropanoate + NH4(+) [cytoplasm]. Genes: SDY_0984. EC 3.5.1.-
- Acetylornithine deacetylase (ACODA): N(2)-acetyl-L-ornithine + H2O => acetate + L-ornithine [cytoplasm]. Genes: SDY_3792. EC 3.5.1.16
- Agmatinase (AGMT): agmatine + H2O => urea + putrescine [cytoplasm]. Genes: SDY_3139. EC 3.5.3.11
- Carbamate deaminase (CBMD): 2 H(+) + carbamate => CO2 + NH4(+) [cytoplasm]. Genes: s0001. EC 3.5.1.110, 4.2.1.104
- Deoxyadenosine deaminase (DADA): H(+) + 2'-deoxyadenosine + H2O => NH4(+) + 2'-deoxyinosine [cytoplasm]. Genes: SDY_1846. EC 3.5.4.4
- Deoxycytidine deaminase (DCYTD): H(+) + 2'-deoxycytidine + H2O => 2'-deoxyuridine + NH4(+) [cytoplasm]. Genes: SDY_2144. EC 3.5.4.5
- Dihydroorotase (DHORTS): (S)-dihydroorotate + H2O <=> N-carbamoyl-L-aspartate + H(+) [cytoplasm]. Genes: SDY_2091. EC 3.5.2.3
